MapMan bin: Cell cycle organisation > mitosis and meiosis > meiotic recombination > meiotic crossover > FANCM-MHF DNA remodeling complex > component MHF2
Species: Micromonas commoda
Database: MapMan bin assignment (PLAZA 5.0)
Identifier: 13.3.5.5.4.3
Parent bin: Cell cycle organisation > mitosis and meiosis > meiotic recombination > meiotic crossover > FANCM-MHF DNA remodeling complex

Genes assigned to this bin (1):
- MCO11G116
